Riboflavin metabolism - Pontibacter sp. SGAir0037
KEGG pathway pont00740
Organism: Pontibacter sp. SGAir0037 (Prokaryotes > Bacteria > Bacteroidota > Pontibacter)
Derived from the reference map by orthology, which does not show that the pathway is active here.
Only part of this genome's gene assignments is listed here.
Class: Metabolism > Metabolism of cofactors and vitamins

## Reactions
2,5-Diamino-6-(5-phospho-D-ribosylamino)pyrimidin-4(3H)-one => 5-Amino-6-(5'-phosphoribosylamino)uracil. 2,5-Diamino-6-(5-phospho-D-ribosylamino)pyrimidin-4(3H)-one + H2O <=> 5-Amino-6-(5'-phosphoribosylamino)uracil + Ammonia (R03459, EC 3.5.4.26). Catalysed by diaminohydroxyphosphoribosylaminopyrimidine deaminase / 5-amino-6-(5-phosphoribosylamino)uracil reductase: ribD (C1N53_18230).
5-Amino-6-(5'-phosphoribosylamino)uracil => 5-Amino-6-(5'-phospho-D-ribitylamino)uracil. 5-Amino-6-(5'-phospho-D-ribitylamino)uracil + NADP+ <=> 5-Amino-6-(5'-phosphoribosylamino)uracil + NADPH + H+ (R03458, EC 1.1.1.193). Catalysed by diaminohydroxyphosphoribosylaminopyrimidine deaminase / 5-amino-6-(5-phosphoribosylamino)uracil reductase: ribD.
